Organism: Selaginella moellendorffii
Source: MapMan bin assignment (PLAZA 5.0)

Genes assigned to this bin (1):
- SMO118G0145

MapMan bin: Cell cycle organisation > mitosis and meiosis > chromosome segregation > microtubule destabilizing motor protein (Kinesin-13)
Identifier: 13.3.2.4
Parent bin: Cell cycle organisation > mitosis and meiosis > chromosome segregation
